A KEGG organism pathway
Organism: Streptococcus milleri (Prokaryotes > Bacteria > Bacilli > Streptococcus)
The steps and any description are KEGG's general ones. This genome's genes are matched to them by orthology.

Reactions:
- D-Glucose 1-phosphate => UDP-glucose. UTP + D-Glucose 1-phosphate <=> Diphosphate + UDP-glucose (R00289, EC 2.7.7.9). Catalysed by UTP--glucose-1-phosphate uridylyltransferase: galU (NCTC11169_01682).
- D-Ribulose 5-phosphate <=> D-Xylulose 5-phosphate (R01529, EC 5.1.3.1). Catalysed by ribulose-phosphate 3-epimerase: rpe (NCTC11169_01699).

The pathway described above: Pentose and glucuronate interconversions - Streptococcus milleri
KEGG pathway smie00040
Class: Metabolism > Carbohydrate metabolism
